Polyamine metabolism > polyamine degradation > FAD-dependent polyamine oxidase activities
Oryza sativa Japonica Group, MapMan bin assignment (MapMan store resource 541)

Identifier: 8.5.2
Parent bin: Polyamine metabolism > polyamine degradation
Child terms with annotated genes: Polyamine metabolism > polyamine degradation > FAD-dependent polyamine oxidase activities > cytosolic polyamine oxidase (PAO1) (3); Polyamine metabolism > polyamine degradation > FAD-dependent polyamine oxidase activities > peroxisomal polyamine oxidase (PAO2/3/4) (3); Polyamine metabolism > polyamine degradation > FAD-dependent polyamine oxidase activities > polyamine oxidase (PAO5) (1)

Polyamine metabolism > polyamine degradation > FAD-dependent polyamine oxidase activities > cytosolic polyamine oxidase (PAO1) (3):
- LOC4346881 (polyamine oxidase)
- LOC4346882 (polyamine oxidase 7-like)
- LOC_Os03g09810

Polyamine metabolism > polyamine degradation > FAD-dependent polyamine oxidase activities > peroxisomal polyamine oxidase (PAO2/3/4) (3):
- LOC4337046 (polyamine oxidase 3-like)
- LOC4337359 (probable polyamine oxidase 2)
- LOC4337360 (polyamine oxidase 5-like)

Polyamine metabolism > polyamine degradation > FAD-dependent polyamine oxidase activities > polyamine oxidase (PAO5) (1):
- LOC4327828 (polyamine oxidase 1-like)
